One subsystem of EMBL GEMs Methylobacterium phyllostachyos BL47, a genome-scale metabolic model of Methylobacterium phyllostachyos BL47: 157 reactions and 19 genes.
The model file names no subsystems; reactions are grouped by the subsystem or pathway that their identifiers have in BiGG, VMH, KEGG or MetaCyc, so a group may be only a fragment of its pathway.

1. Acyl-(acyl carrier protein):phosphate acyltransferase (C12:0)
   Dodecanoyl-ACP (n-C12:0ACP) + H+ + Phosphate => Acyl carrier protein + Dodecanoly-phosphate (n-C12:0)  (cytosol)
   Genes: WP_091720106.1 or (WP_007559070.1 and WP_091720106.1)

2. Acyl-phosphate:glycerol-3-phosphate acyltransferase (C12:0)
   Dodecanoly-phosphate (n-C12:0) + Glycerol 3-phosphate => 1-dodecanoyl-sn-glycerol 3-phosphate + H+ + Phosphate  (cytosol)
   Genes: WP_091713583.1

3. 1-tetradecanoyl-sn-glycerol 3-phosphate O-acyltransferase (n-C12:0), EC 2.3.1.51
   1-dodecanoyl-sn-glycerol 3-phosphate + Dodecanoyl-ACP (n-C12:0ACP) => Acyl carrier protein + 1,2-didodecanoyl-sn-glycerol 3-phosphate  (cytosol)
   Genes: WP_091721163.1

4. CDP-diacylglycerol synthetase (n-C12:0), EC 2.7.7.41
   CTP + H+ + 1,2-didodecanoyl-sn-glycerol 3-phosphate => CDP-1,2-didodecanoylglycerol + Diphosphate  (cytosol)
   Genes: WP_091712645.1

5. CDP-Diacylglycerol pyrophostatase (n-C12:0), EC 3.6.1.26
   CDP-1,2-didodecanoylglycerol + H2O => CMP + 2 H+ + 1,2-didodecanoyl-sn-glycerol 3-phosphate  (cytosol)
   Genes: WP_091716312.1

6. Phosphatidylglycerol synthase (n-C12:0), EC 2.7.8.5
   CDP-1,2-didodecanoylglycerol + Glycerol 3-phosphate => CMP + H+ + Phosphatidylglycerophosphate (didodecanoyl, n-C12:0)  (cytosol)
   Genes: WP_091713093.1

7. Phosphatidylserine syntase (n-C12:0), EC 2.7.8.8
   CDP-1,2-didodecanoylglycerol + L-Serine => CMP + H+ + Phosphatidylserine (didodecanoyl, n-C12:0)  (cytosol)

8. Phosphatidylserine decarboxylase (n-C12:0), EC 4.1.1.65
   H+ + Phosphatidylserine (didodecanoyl, n-C12:0) => CO2 + Phosphatidylethanolamine (didodecanoyl, n-C12:0)  (cytosol)
   Genes: WP_091713823.1 or WP_091717006.1

9. Acylphosphatase (C12:0)
   Dodecanoly-phosphate (n-C12:0) + H2O => Dodecanoate (n-C12:0) + 2 H+ + Phosphate  (cytosol)
   Genes: WP_091716127.1

10. 2-acyl-glycerophospho-ethanolamine acyltransferase (n-C12:0)
   2-Acyl-sn-glycero-3-phosphoethanolamine (n-C12:0) + ATP + Dodecanoate (n-C12:0) => AMP + Phosphatidylethanolamine (didodecanoyl, n-C12:0) + Diphosphate  (cytosol)
   Genes: WP_091719012.1

11. 2-acyl-glycerophospho-glycerol acyltransferase (n-C12:0)
   2-Acyl-sn-glycero-3-phosphoglycerol (n-C12:0) + ATP + Dodecanoate (n-C12:0) => AMP + Phosphatidylglycerol (didodecanoyl, n-C12:0) + Diphosphate  (cytosol)
   Genes: WP_091719012.1

12. Acyl-(acyl carrier protein):phosphate acyltransferase (C14:0)
   H+ + Myristoyl-ACP (n-C14:0ACP) + Phosphate => Acyl carrier protein + Tetradecanoyl-phosphate (n-C14:0)  (cytosol)
   Genes: WP_091720106.1 or (WP_007559070.1 and WP_091720106.1)

13. Acyl-phosphate:glycerol-3-phosphate acyltransferase (C14:0)
   Glycerol 3-phosphate + Tetradecanoyl-phosphate (n-C14:0) => 1-tetradecanoyl-sn-glycerol 3-phosphate + H+ + Phosphate  (cytosol)
   Genes: WP_091713583.1

14. 1-tetradecanoyl-sn-glycerol 3-phosphate O-acyltransferase (n-C14:0), EC 2.3.1.51
   1-tetradecanoyl-sn-glycerol 3-phosphate + Myristoyl-ACP (n-C14:0ACP) => Acyl carrier protein + 1,2-ditetradecanoyl-sn-glycerol 3-phosphate  (cytosol)
   Genes: WP_091721163.1

15. CDP-diacylglycerol synthetase (n-C14:0), EC 2.7.7.41
   CTP + H+ + 1,2-ditetradecanoyl-sn-glycerol 3-phosphate => CDP-1,2-ditetradecanoylglycerol + Diphosphate  (cytosol)
   Genes: WP_091712645.1

16. CDP-Diacylglycerol pyrophostatase (n-C14:0), EC 3.6.1.26
   CDP-1,2-ditetradecanoylglycerol + H2O => CMP + 2 H+ + 1,2-ditetradecanoyl-sn-glycerol 3-phosphate  (cytosol)
   Genes: WP_091716312.1

17. Phosphatidylglycerol synthase (n-C14:0)
   CDP-1,2-ditetradecanoylglycerol + Glycerol 3-phosphate => CMP + H+ + Phosphatidylglycerophosphate (ditetradecanoyl, n-C14:0)  (cytosol)
   Genes: WP_091713093.1

18. Phosphatidylserine syntase (n-C14:0)
   CDP-1,2-ditetradecanoylglycerol + L-Serine => CMP + H+ + Phosphatidylserine (ditetradecanoyl, n-C14:0)  (cytosol)

19. Phosphatidylserine decarboxylase (n-C14:0)
   H+ + Phosphatidylserine (ditetradecanoyl, n-C14:0) => CO2 + Phosphatidylethanolamine (ditetradecanoyl, n-C14:0)  (cytosol)
   Genes: WP_091713823.1 or WP_091717006.1

20. Acylphosphatase (C14:0)
   H2O + Tetradecanoyl-phosphate (n-C14:0) => 2 H+ + Phosphate + Tetradecanoate (n-C14:0)  (cytosol)
   Genes: WP_091716127.1

21. 2-acyl-glycerophospho-ethanolamine acyltransferase (n-C14:0)
   2-Acyl-sn-glycero-3-phosphoethanolamine (n-C14:0) + ATP + Tetradecanoate (n-C14:0) => AMP + Phosphatidylethanolamine (ditetradecanoyl, n-C14:0) + Diphosphate  (cytosol)
   Genes: WP_091719012.1

22. 2-acyl-glycerophospho-glycerol acyltransferase (n-C14:0)
   2-Acyl-sn-glycero-3-phosphoglycerol (n-C14:0) + ATP + Tetradecanoate (n-C14:0) => AMP + Phosphatidylglycerol (ditetradecanoyl, n-C14:0) + Diphosphate  (cytosol)
   Genes: WP_091719012.1

23. Acyl-(acyl carrier protein):phosphate acyltransferase (C14:1)
   H+ + Phosphate + Cis-tetradec-7-enoyl-[acyl-carrier protein] (n-C14:1) => Acyl carrier protein + Tetradecanoyl-phosphate (n-C14:1)  (cytosol)
   Genes: WP_091720106.1 or (WP_007559070.1 and WP_091720106.1)

24. Acyl-phosphate:glycerol-3-phosphate acyltransferase (C14:1)
   Glycerol 3-phosphate + Tetradecanoyl-phosphate (n-C14:1) => 1-tetradec-7-enoyl-sn-glycerol 3-phosphate + H+ + Phosphate  (cytosol)
   Genes: WP_091713583.1

25. 1-tetradec-7-enoyl-sn-glycerol 3-phosphate O-acyltransferase (n-C14:1), EC 2.3.1.51
   1-tetradec-7-enoyl-sn-glycerol 3-phosphate + Cis-tetradec-7-enoyl-[acyl-carrier protein] (n-C14:1) => Acyl carrier protein + 1,2-ditetradec-7-enoyl-sn-glycerol 3-phosphate  (cytosol)
   Genes: WP_091721163.1

26. CDP-diacylglycerol synthetase (n-C14:1), EC 2.7.7.41
   CTP + H+ + 1,2-ditetradec-7-enoyl-sn-glycerol 3-phosphate => CDP-1,2-ditetradec-7-enoylglycerol + Diphosphate  (cytosol)
   Genes: WP_091712645.1

27. CDP-Diacylglycerol pyrophostatase (n-C14:1), EC 3.6.1.26
   CDP-1,2-ditetradec-7-enoylglycerol + H2O => CMP + 2 H+ + 1,2-ditetradec-7-enoyl-sn-glycerol 3-phosphate  (cytosol)
   Genes: WP_091716312.1

28. Phosphatidylglycerol synthase (n-C14:1)
   CDP-1,2-ditetradec-7-enoylglycerol + Glycerol 3-phosphate => CMP + H+ + Phosphatidylglycerophosphate (ditetradec-7-enoyl, n-C14:1)  (cytosol)
   Genes: WP_091713093.1

29. Phosphatidylserine syntase (n-C14:1)
   CDP-1,2-ditetradec-7-enoylglycerol + L-Serine => CMP + H+ + Phosphatidylserine (ditetradec-7-enoyl, n-C14:1)  (cytosol)

30. Phosphatidylserine decarboxylase (n-C14:1)
   H+ + Phosphatidylserine (ditetradec-7-enoyl, n-C14:1) => CO2 + Phosphatidylethanolamine (ditetradec-7-enoyl, n-C14:1)  (cytosol)
   Genes: WP_091713823.1 or WP_091717006.1

31. Acylphosphatase (C14:1)
   H2O + Tetradecanoyl-phosphate (n-C14:1) => 2 H+ + Phosphate + Tetradecenoate (n-C14:1)  (cytosol)
   Genes: WP_091716127.1

32. 2-acyl-glycerophospho-ethanolamine acyltransferase (n-C14:1)
   2-Acyl-sn-glycero-3-phosphoethanolamine (n-C14:1) + ATP + Tetradecenoate (n-C14:1) => AMP + Phosphatidylethanolamine (ditetradec-7-enoyl, n-C14:1) + Diphosphate  (cytosol)
   Genes: WP_091719012.1

33. 2-acyl-glycerophospho-glycerol acyltransferase (n-C14:1)
   2-Acyl-sn-glycero-3-phosphoglycerol (n-C14:1) + ATP + Tetradecenoate (n-C14:1) => AMP + Phosphatidylglycerol (ditetradec-7-enoyl, n-C14:1) + Diphosphate  (cytosol)
   Genes: WP_091719012.1

34. Acyl-(acyl carrier protein):phosphate acyltransferase (C16:0)
   H+ + Palmitoyl-ACP (n-C16:0ACP) + Phosphate => Acyl carrier protein + Hexadecanoyl-phosphate (n-C16:0)  (cytosol)
   Genes: WP_091720106.1 or (WP_007559070.1 and WP_091720106.1)

35. Acyl-phosphate:glycerol-3-phosphate acyltransferase (C16:0)
   Glycerol 3-phosphate + Hexadecanoyl-phosphate (n-C16:0) => 1-hexadecanoyl-sn-glycerol 3-phosphate + H+ + Phosphate  (cytosol)
   Genes: WP_091713583.1

36. 1-hexadecanoyl-sn-glycerol 3-phosphate O-acyltransferase (n-C16:0), EC 2.3.1.51
   1-hexadecanoyl-sn-glycerol 3-phosphate + Palmitoyl-ACP (n-C16:0ACP) => Acyl carrier protein + 1,2-dihexadecanoyl-sn-glycerol 3-phosphate  (cytosol)
   Genes: WP_091721163.1

37. CDP-diacylglycerol synthetase (n-C16:0), EC 2.7.7.41
   CTP + H+ + 1,2-dihexadecanoyl-sn-glycerol 3-phosphate => CDP-1,2-dihexadecanoylglycerol + Diphosphate  (cytosol)
   Genes: WP_091712645.1

38. CDP-Diacylglycerol pyrophostatase (n-C16:0), EC 3.6.1.26
   CDP-1,2-dihexadecanoylglycerol + H2O => CMP + 2 H+ + 1,2-dihexadecanoyl-sn-glycerol 3-phosphate  (cytosol)
   Genes: WP_091716312.1 or WP_091717170.1

39. Phosphatidylglycerol synthase (n-C16:0), EC 2.7.8.5
   CDP-1,2-dihexadecanoylglycerol + Glycerol 3-phosphate => CMP + H+ + Phosphatidylglycerophosphate (dihexadecanoyl, n-C16:0)  (cytosol)
   Genes: WP_091713093.1

40. Phosphatidylserine syntase (n-C16:0), EC 2.7.8.8
   CDP-1,2-dihexadecanoylglycerol + L-Serine => CMP + H+ + Phosphatidylserine (dihexadecanoyl, n-C16:0)  (cytosol)
   Genes: WP_091717004.1

41. Phosphatidylserine decarboxylase (n-C16:0), EC 4.1.1.65
   H+ + Phosphatidylserine (dihexadecanoyl, n-C16:0) => CO2 + Phosphatidylethanolamine (dihexadecanoyl, n-C16:0)  (cytosol)
   Genes: WP_091713823.1 or WP_091717006.1

42. Acylphosphatase (C16:0)
   H2O + Hexadecanoyl-phosphate (n-C16:0) => 2 H+ + Hexadecanoate (n-C16:0) + Phosphate  (cytosol)
   Genes: WP_091716127.1

43. 2-acyl-glycerophospho-ethanolamine acyltransferase (n-C16:0), EC 2.3.1.40
   2-Acyl-sn-glycero-3-phosphoethanolamine (n-C16:0) + ATP + Hexadecanoate (n-C16:0) => AMP + Phosphatidylethanolamine (dihexadecanoyl, n-C16:0) + Diphosphate  (cytosol)
   Genes: WP_091719012.1

44. 2-acyl-glycerophospho-glycerol acyltransferase (n-C16:0)
   2-Acyl-sn-glycero-3-phosphoglycerol (n-C16:0) + ATP + Hexadecanoate (n-C16:0) => AMP + Phosphatidylglycerol (dihexadecanoyl, n-C16:0) + Diphosphate  (cytosol)
   Genes: WP_091719012.1

45. Acyl-(acyl carrier protein):phosphate acyltransferase (C16:1)
   H+ + Cis-hexadec-9-enoyl-[acyl-carrier protein] (n-C16:1) + Phosphate => Acyl carrier protein + Hexadecanoyl-phosphate (n-C16:1)  (cytosol)
   Genes: WP_091720106.1 or (WP_007559070.1 and WP_091720106.1)

46. Acyl-phosphate:glycerol-3-phosphate acyltransferase (C16:1)
   Glycerol 3-phosphate + Hexadecanoyl-phosphate (n-C16:1) => 1-hexadec-9-enoyl-sn-glycerol 3-phosphate + H+ + Phosphate  (cytosol)
   Genes: WP_091713583.1

47. 1-hexadec-7-enoyl-sn-glycerol 3-phosphate O-acyltransferase (n-C16:1), EC 2.3.1.51
   1-hexadec-9-enoyl-sn-glycerol 3-phosphate + Cis-hexadec-9-enoyl-[acyl-carrier protein] (n-C16:1) => Acyl carrier protein + 1,2-dihexadec-9-enoyl-sn-glycerol 3-phosphate  (cytosol)
   Genes: WP_091721163.1

48. CDP-diacylglycerol synthetase (n-C16:1), EC 2.7.7.41
   CTP + H+ + 1,2-dihexadec-9-enoyl-sn-glycerol 3-phosphate => CDP-1,2-dihexadec-9-enoylglycerol + Diphosphate  (cytosol)
   Genes: WP_091712645.1

49. CDP-Diacylglycerol pyrophostatase (n-C16:1), EC 3.6.1.26
   CDP-1,2-dihexadec-9-enoylglycerol + H2O => CMP + 2 H+ + 1,2-dihexadec-9-enoyl-sn-glycerol 3-phosphate  (cytosol)
   Genes: WP_091716312.1

50. Phosphatidylglycerol synthase (n-C16:1), EC 2.7.8.5
   CDP-1,2-dihexadec-9-enoylglycerol + Glycerol 3-phosphate => CMP + H+ + Phosphatidylglycerophosphate (dihexadec-9-enoyl, n-C16:1)  (cytosol)
   Genes: WP_091713093.1

51. Phosphatidylserine syntase (n-C16:1), EC 2.7.8.8
   CDP-1,2-dihexadec-9-enoylglycerol + L-Serine => CMP + H+ + Phosphatidylserine (dihexadec-9-enoyl, n-C16:1)  (cytosol)

52. Phosphatidylserine decarboxylase (n-C16:1), EC 4.1.1.65
   H+ + Phosphatidylserine (dihexadec-9-enoyl, n-C16:1) => CO2 + Phosphatidylethanolamine (dihexadec-9enoyl, n-C16:1)  (cytosol)
   Genes: WP_091713823.1 or WP_091717006.1

53. Acylphosphatase (C16:1)
   H2O + Hexadecanoyl-phosphate (n-C16:1) => 2 H+ + Hexadecenoate (n-C16:1) + Phosphate  (cytosol)
   Genes: WP_091716127.1

54. 2-acyl-glycerophospho-ethanolamine acyltransferase (n-C16:1)
   2-Acyl-sn-glycero-3-phosphoethanolamine (n-C16:1) + ATP + Hexadecenoate (n-C16:1) => AMP + Phosphatidylethanolamine (dihexadec-9enoyl, n-C16:1) + Diphosphate  (cytosol)
   Genes: WP_091719012.1

55. 2-acyl-glycerophospho-glycerol acyltransferase (n-C16:1)
   2-Acyl-sn-glycero-3-phosphoglycerol (n-C16:1) + ATP + Hexadecenoate (n-C16:1) => AMP + Phosphatidylglycerol (dihexadec-9-enoyl, n-C16:1) + Diphosphate  (cytosol)
   Genes: WP_091719012.1

56. Acyl-(acyl carrier protein):phosphate acyltransferase (C18:0)
   H+ + Octadecanoyl-ACP (n-C18:0ACP) + Phosphate => Acyl carrier protein + Octadecanoyl-phosphate (n-C18:0)  (cytosol)
   Genes: WP_091720106.1 or (WP_007559070.1 and WP_091720106.1)

57. Acyl-phosphate:glycerol-3-phosphate acyltransferase (C18:0)
   Glycerol 3-phosphate + Octadecanoyl-phosphate (n-C18:0) => 1-octadecanoyl-sn-glycerol 3-phosphate + H+ + Phosphate  (cytosol)
   Genes: WP_091713583.1

58. 1-octadecanoyl-sn-glycerol 3-phosphate O-acyltransferase (n-C18:0), EC 2.3.1.51
   1-octadecanoyl-sn-glycerol 3-phosphate + Octadecanoyl-ACP (n-C18:0ACP) => Acyl carrier protein + 1,2-dioctadecanoyl-sn-glycerol 3-phosphate  (cytosol)
   Genes: WP_091721163.1

59. CDP-diacylglycerol synthetase (n-C18:0), EC 2.7.7.41
   CTP + H+ + 1,2-dioctadecanoyl-sn-glycerol 3-phosphate => CDP-1,2-dioctadecanoylglycerol + Diphosphate  (cytosol)
   Genes: WP_091712645.1

60. CDP-Diacylglycerol pyrophostatase (n-C18:0), EC 3.6.1.26
   CDP-1,2-dioctadecanoylglycerol + H2O => CMP + 2 H+ + 1,2-dioctadecanoyl-sn-glycerol 3-phosphate  (cytosol)
   Genes: WP_091716312.1

61. Phosphatidylglycerol synthase (n-C18:0), EC 2.7.8.5
   CDP-1,2-dioctadecanoylglycerol + Glycerol 3-phosphate => CMP + H+ + Phosphatidylglycerophosphate (dioctadecanoyl, n-C18:0)  (cytosol)
   Genes: WP_091713093.1

62. Phosphatidylserine syntase (n-C18:0), EC 2.7.8.8
   CDP-1,2-dioctadecanoylglycerol + L-Serine => CMP + H+ + Phosphatidylserine (dioctadecanoyl, n-C18:0)  (cytosol)
   Genes: WP_091717004.1

63. Phosphatidylserine decarboxylase (n-C18:0), EC 4.1.1.65
   H+ + Phosphatidylserine (dioctadecanoyl, n-C18:0) => CO2 + Phosphatidylethanolamine (dioctadecanoyl, n-C18:0)  (cytosol)
   Genes: WP_091713823.1 or WP_091717006.1

64. Acylphosphatase (C18:0)
   H2O + Octadecanoyl-phosphate (n-C18:0) => 2 H+ + Octadecanoate (n-C18:0) + Phosphate  (cytosol)
   Genes: WP_091716127.1

65. 2-acyl-glycerophospho-ethanolamine acyltransferase (n-C18:0), EC 2.3.1.40
   2-Acyl-sn-glycero-3-phosphoethanolamine (n-C18:0) + ATP + Octadecanoate (n-C18:0) => AMP + Phosphatidylethanolamine (dioctadecanoyl, n-C18:0) + Diphosphate  (cytosol)
   Genes: WP_091719012.1

66. 2-acyl-glycerophospho-glycerol acyltransferase (n-C18:0)
   2-Acyl-sn-glycero-3-phosphoglycerol (n-C18:0) + ATP + Octadecanoate (n-C18:0) => AMP + Phosphatidylglycerol (dioctadecanoyl, n-C18:0) + Diphosphate  (cytosol)
   Genes: WP_091719012.1

67. Acyl-(acyl carrier protein):phosphate acyltransferase (C18:1)
   H+ + Cis-octadec-11-enoyl-[acyl-carrier protein] (n-C18:1) + Phosphate => Acyl carrier protein + Octadecanoyl-phosphate (n-C18:1)  (cytosol)
   Genes: WP_091720106.1 or (WP_007559070.1 and WP_091720106.1)

68. Acyl-phosphate:glycerol-3-phosphate acyltransferase (C18:1)
   Glycerol 3-phosphate + Octadecanoyl-phosphate (n-C18:1) => 1-octadec-11-enoyl-sn-glycerol 3-phosphate + H+ + Phosphate  (cytosol)
   Genes: WP_091713583.1

69. 1-octadec-7-enoyl-sn-glycerol 3-phosphate O-acyltransferase (n-C18:1), EC 2.3.1.51
   1-octadec-11-enoyl-sn-glycerol 3-phosphate + Cis-octadec-11-enoyl-[acyl-carrier protein] (n-C18:1) => Acyl carrier protein + 1,2-dioctadec-11-enoyl-sn-glycerol 3-phosphate  (cytosol)
   Genes: WP_091721163.1

70. CDP-diacylglycerol synthetase (n-C18:1), EC 2.7.7.41
   CTP + H+ + 1,2-dioctadec-11-enoyl-sn-glycerol 3-phosphate => CDP-1,2-dioctadec-11-enoylglycerol + Diphosphate  (cytosol)
   Genes: WP_091712645.1

71. CDP-Diacylglycerol pyrophostatase (n-C18:1), EC 3.6.1.26
   CDP-1,2-dioctadec-11-enoylglycerol + H2O => CMP + 2 H+ + 1,2-dioctadec-11-enoyl-sn-glycerol 3-phosphate  (cytosol)
   Genes: WP_091716312.1

72. Phosphatidylglycerol synthase (n-C18:1), EC 2.7.8.5
   CDP-1,2-dioctadec-11-enoylglycerol + Glycerol 3-phosphate => CMP + H+ + Phosphatidylglycerophosphate (dioctadec-11-enoyl, n-C18:1)  (cytosol)
   Genes: WP_091713093.1

73. Phosphatidylserine syntase (n-C18:1), EC 2.7.8.8
   CDP-1,2-dioctadec-11-enoylglycerol + L-Serine => CMP + H+ + Phosphatidylserine (dioctadec-11-enoyl, n-C18:1)  (cytosol)

74. Phosphatidylserine decarboxylase (n-C18:1), EC 4.1.1.65
   H+ + Phosphatidylserine (dioctadec-11-enoyl, n-C18:1) => CO2 + Phosphatidylethanolamine (dioctadec-11-enoyl, n-C18:1)  (cytosol)
   Genes: WP_091713823.1 or WP_091717006.1

75. Acylphosphatase (C18:1)
   H2O + Octadecanoyl-phosphate (n-C18:1) => 2 H+ + Octadecenoate (n-C18:1) + Phosphate  (cytosol)
   Genes: WP_091716127.1

76. 2-acyl-glycerophospho-ethanolamine acyltransferase (n-C18:1)
   2-Acyl-sn-glycero-3-phosphoethanolamine (n-C18:1) + ATP + Octadecenoate (n-C18:1) => AMP + Phosphatidylethanolamine (dioctadec-11-enoyl, n-C18:1) + Diphosphate  (cytosol)
   Genes: WP_091719012.1

77. 2-acyl-glycerophospho-glycerol acyltransferase (n-C18:1)
   2-Acyl-sn-glycero-3-phosphoglycerol (n-C18:1) + ATP + Octadecenoate (n-C18:1) => AMP + Phosphatidylglycerol (dioctadec-11-enoyl, n-C18:1) + Diphosphate  (cytosol)
   Genes: WP_091719012.1

78. Diacylglycerol kinase (n-C12:0)
   1,2-Diacyl-sn-glycerol (didodecanoyl, n-C12:0) + ATP => ADP + H+ + 1,2-didodecanoyl-sn-glycerol 3-phosphate  (cytosol)
   Genes: WP_091713316.1

79. Diacylglycerol kinase (n-C14:0)
   1,2-Diacyl-sn-glycerol (ditetradecanoyl, n-C14:0) + ATP => ADP + H+ + 1,2-ditetradecanoyl-sn-glycerol 3-phosphate  (cytosol)
   Genes: WP_091713316.1

80. Diacylglycerol kinase (n-C14:1)
   1,2-Diacyl-sn-glycerol (ditetradec-7-enoyl, n-C14:1) + ATP => ADP + H+ + 1,2-ditetradec-7-enoyl-sn-glycerol 3-phosphate  (cytosol)
   Genes: WP_091713316.1

81. Diacylglycerol kinase (n-C16:0), EC 2.7.1.107
   1,2-Diacyl-sn-glycerol (dihexadecanoyl, n-C16:0) + ATP => ADP + H+ + 1,2-dihexadecanoyl-sn-glycerol 3-phosphate  (cytosol)
   Genes: WP_091713316.1

82. Diacylglycerol kinase (n-C16:1)
   1,2-Diacyl-sn-glycerol (dihexadec-9-enoyl, n-C16:1) + ATP => ADP + H+ + 1,2-dihexadec-9-enoyl-sn-glycerol 3-phosphate  (cytosol)
   Genes: WP_091713316.1

83. Diacylglycerol kinase (n-C18:0)
   1,2-Diacyl-sn-glycerol (dioctadecanoyl, n-C18:0) + ATP => ADP + H+ + 1,2-dioctadecanoyl-sn-glycerol 3-phosphate  (cytosol)
   Genes: WP_091713316.1

84. Diacylglycerol kinase (n-C18:1)
   1,2-Diacyl-sn-glycerol (dioctadec-11-enoyl, n-C18:1) + ATP => ADP + H+ + 1,2-dioctadec-11-enoyl-sn-glycerol 3-phosphate  (cytosol)
   Genes: WP_091713316.1

85. Lysophospholipase L2 (2-acylglycerophosphotidate, n-C14:1), EC 3.1.1.5
   2-tetradec-7-enoyl-sn-glycerol 3-phosphate + H2O => Glycerol 3-phosphate + 2 H+ + Tetradecenoate (n-C14:1)  (cytosol)
   Genes: WP_091715272.1

86. Glycerol-3-phosphate dehydrogenase (NAD), EC 1.1.1.94
   Glycerol 3-phosphate + NAD+ <=> Dihydroxyacetone phosphate + H+ + NADH  (cytosol)
   Genes: WP_091716747.1

87. Lysophospholipase L2 (2-acylglycerophosphotidate, n-C16:1)
   2-hexadec-9-enoyl-sn-glycerol 3-phosphate + H2O => Glycerol 3-phosphate + 2 H+ + Hexadecenoate (n-C16:1)  (cytosol)
   Genes: WP_091715272.1

88. Lysophospholipase L2 (2-acylglycerophosphoethanolamine, n-C12:0)
   2-Acyl-sn-glycero-3-phosphoethanolamine (n-C12:0) + H2O => Dodecanoate (n-C12:0) + Sn-Glycero-3-phosphoethanolamine + H+  (cytosol)
   Genes: WP_091715272.1

89. Glycerophosphodiester phosphodiesterase (Glycerophosphoethanolamine), EC 3.1.4.46
   Sn-Glycero-3-phosphoethanolamine + H2O => Ethanolamine + Glycerol 3-phosphate + H+  (cytosol)
   Genes: WP_091712542.1

90. Lysophospholipase L2 (2-acylglycerophosphoethanolamine, n-C14:0)
   2-Acyl-sn-glycero-3-phosphoethanolamine (n-C14:0) + H2O => Sn-Glycero-3-phosphoethanolamine + H+ + Tetradecanoate (n-C14:0)  (cytosol)
   Genes: WP_091715272.1

91. Lysophospholipase L2 (2-acylglycerophosphoethanolamine, n-C14:1)
   2-Acyl-sn-glycero-3-phosphoethanolamine (n-C14:1) + H2O => Sn-Glycero-3-phosphoethanolamine + H+ + Tetradecenoate (n-C14:1)  (cytosol)
   Genes: WP_091715272.1

92. Lysophospholipase L2 (2-acylglycerophosphoethanolamine, n-C16:0), EC 3.1.1.5
   2-Acyl-sn-glycero-3-phosphoethanolamine (n-C16:0) + H2O => Sn-Glycero-3-phosphoethanolamine + H+ + Hexadecanoate (n-C16:0)  (cytosol)
   Genes: WP_091715272.1

93. Lysophospholipase L2 (2-acylglycerophosphoethanolamine, n-C16:1)
   2-Acyl-sn-glycero-3-phosphoethanolamine (n-C16:1) + H2O => Sn-Glycero-3-phosphoethanolamine + H+ + Hexadecenoate (n-C16:1)  (cytosol)
   Genes: WP_091715272.1

94. Lysophospholipase L2 (2-acylglycerophosphoethanolamine, n-C18:0), EC 3.1.1.5
   2-Acyl-sn-glycero-3-phosphoethanolamine (n-C18:0) + H2O => Sn-Glycero-3-phosphoethanolamine + H+ + Octadecanoate (n-C18:0)  (cytosol)
   Genes: WP_091715272.1

95. Lysophospholipase L2 (2-acylglycerophosphoethanolamine, n-C18:1)
   2-Acyl-sn-glycero-3-phosphoethanolamine (n-C18:1) + H2O => Sn-Glycero-3-phosphoethanolamine + H+ + Octadecenoate (n-C18:1)  (cytosol)
   Genes: WP_091715272.1

96. Lysophospholipase L2 (2-acylglycerophosphoglycerol, n-C12:0)
   2-Acyl-sn-glycero-3-phosphoglycerol (n-C12:0) + H2O => Dodecanoate (n-C12:0) + Glycerophosphoglycerol + H+  (cytosol)
   Genes: WP_091715272.1

97. Glycerophosphodiester phosphodiesterase (Glycerophosphoglycerol), EC 3.1.4.46
   Glycerophosphoglycerol + H2O => Glycerol + Glycerol 3-phosphate + H+  (cytosol)

98. Lysophospholipase L2 (2-acylglycerophosphoglycerol, n-C14:0)
   2-Acyl-sn-glycero-3-phosphoglycerol (n-C14:0) + H2O => Glycerophosphoglycerol + H+ + Tetradecanoate (n-C14:0)  (cytosol)
   Genes: WP_091715272.1

99. Lysophospholipase L2 (2-acylglycerophosphoglycerol, n-C14:1)
   2-Acyl-sn-glycero-3-phosphoglycerol (n-C14:1) + H2O => Glycerophosphoglycerol + H+ + Tetradecenoate (n-C14:1)  (cytosol)
   Genes: WP_091715272.1

100. Lysophospholipase L2 (2-acylglycerophosphoglycerol, n-C16:0)
   2-Acyl-sn-glycero-3-phosphoglycerol (n-C16:0) + H2O => Glycerophosphoglycerol + H+ + Hexadecanoate (n-C16:0)  (cytosol)
   Genes: WP_091715272.1

101. Lysophospholipase L2 (2-acylglycerophosphoglycerol, n-C16:1)
   2-Acyl-sn-glycero-3-phosphoglycerol (n-C16:1) + H2O => Glycerophosphoglycerol + H+ + Hexadecenoate (n-C16:1)  (cytosol)
   Genes: WP_091715272.1

102. Lysophospholipase L2 (2-acylglycerophosphoglycerol, n-C18:0)
   2-Acyl-sn-glycero-3-phosphoglycerol (n-C18:0) + H2O => Glycerophosphoglycerol + H+ + Octadecanoate (n-C18:0)  (cytosol)
   Genes: WP_091715272.1

103. Lysophospholipase L2 (2-acylglycerophosphoglycerol, n-C18:1)
   2-Acyl-sn-glycero-3-phosphoglycerol (n-C18:1) + H2O => Glycerophosphoglycerol + H+ + Octadecenoate (n-C18:1)  (cytosol)
   Genes: WP_091715272.1

104. Phosphatidylglycerol phosphate phosphatase (periplasm, n-C14:0), EC 3.1.3.27
   H2O + Phosphatidylglycerophosphate (didodecanoyl, n-C12:0) => Phosphatidylglycerol (didodecanoyl, n-C12:0) + Phosphate  (periplasm)

105. Cardiolipin synthase (periplasmic, n-C12:0)
   2 Phosphatidylglycerol (didodecanoyl, n-C12:0) <=> Cardiolipin (tetradodecanoyl, n-C12:0) + Glycerol  (periplasm)
   Genes: WP_091713158.1

106. Cardiolipin hydrolase (periplasm, n-C12:0)
   Cardiolipin (tetradodecanoyl, n-C12:0) + H2O => H+ + 1,2-didodecanoyl-sn-glycerol 3-phosphate + Phosphatidylglycerol (didodecanoyl, n-C12:0)  (periplasm)

107. Phosphatidate phosphatase (periplasmic, n-C12:0)
   H2O + 1,2-didodecanoyl-sn-glycerol 3-phosphate => 1,2-Diacyl-sn-glycerol (didodecanoyl, n-C12:0) + Phosphate  (periplasm)

108. Phospholipase A2 (phosphatidate, n-C12:0) (periplasm), EC 3.1.1.4
   H2O + 1,2-didodecanoyl-sn-glycerol 3-phosphate => 1-dodecanoyl-sn-glycerol 3-phosphate + Dodecanoate (n-C12:0) + H+  (periplasm)

109. Lysophospholipase L1 (2-acylglycerophosphotidate, n-C12:0) (periplasm), EC 3.1.1.5
   1-dodecanoyl-sn-glycerol 3-phosphate + H2O => Dodecanoate (n-C12:0) + Glycerol 3-phosphate + H+  (periplasm)
   Genes: WP_091721782.1

110. Phospholipase A1 (phosphatidylglycerol, n-C12:0) (periplasm)
   H2O + Phosphatidylglycerol (didodecanoyl, n-C12:0) => 2-Acyl-sn-glycero-3-phosphoglycerol (n-C12:0) + Dodecanoate (n-C12:0) + H+  (periplasm)

111. Cardiolipin synthase (periplasmic, n-C14:0)
   2 Phosphatidylglycerol (ditetradecanoyl, n-C14:0) <=> Cardiolipin (tetratetradecanoyl, n-C14:0) + Glycerol  (periplasm)
   Genes: WP_091713158.1

112. Cardiolipin hydrolase (periplasm, n-C14:0)
   Cardiolipin (tetratetradecanoyl, n-C14:0) + H2O => H+ + 1,2-ditetradecanoyl-sn-glycerol 3-phosphate + Phosphatidylglycerol (ditetradecanoyl, n-C14:0)  (periplasm)

113. Phosphatidate phosphatase (periplasmic, n-C14:0)
   H2O + 1,2-ditetradecanoyl-sn-glycerol 3-phosphate => 1,2-Diacyl-sn-glycerol (ditetradecanoyl, n-C14:0) + Phosphate  (periplasm)

114. Phospholipase A2 (phosphatidate, n-C14:0) (periplasm), EC 3.1.1.4
   H2O + 1,2-ditetradecanoyl-sn-glycerol 3-phosphate => 1-tetradecanoyl-sn-glycerol 3-phosphate + H+ + Tetradecanoate (n-C14:0)  (periplasm)

115. Lysophospholipase L1 (2-acylglycerophosphotidate, n-C14:0) (periplasm), EC 3.1.1.5
   1-tetradecanoyl-sn-glycerol 3-phosphate + H2O => Glycerol 3-phosphate + H+ + Tetradecanoate (n-C14:0)  (periplasm)
   Genes: WP_091721782.1

116. Phospholipase A1 (phosphatidylglycerol, n-C14:0) (periplasm)
   H2O + Phosphatidylglycerol (ditetradecanoyl, n-C14:0) => 2-Acyl-sn-glycero-3-phosphoglycerol (n-C14:0) + H+ + Tetradecanoate (n-C14:0)  (periplasm)

117. Cardiolipin synthase (periplasmic, n-C14:1)
   2 Phosphatidylglycerol (ditetradec-7-enoyl, n-C14:1) <=> Cardiolipin (tetratetradec-7-enoyl, n-C14:1) + Glycerol  (periplasm)
   Genes: WP_091713158.1

118. Cardiolipin hydrolase (periplasm, n-C14:1)
   Cardiolipin (tetratetradec-7-enoyl, n-C14:1) + H2O => H+ + 1,2-ditetradec-7-enoyl-sn-glycerol 3-phosphate + Phosphatidylglycerol (ditetradec-7-enoyl, n-C14:1)  (periplasm)

119. Phosphatidate phosphatase (periplasmic, n-C14:1)
   H2O + 1,2-ditetradec-7-enoyl-sn-glycerol 3-phosphate => 1,2-Diacyl-sn-glycerol (ditetradec-7-enoyl, n-C14:1) + Phosphate  (periplasm)

120. Phospholipase A1 (phosphatidate, n-C14:1) (periplasm), EC 3.1.1.32
   H2O + 1,2-ditetradec-7-enoyl-sn-glycerol 3-phosphate => 2-tetradec-7-enoyl-sn-glycerol 3-phosphate + Tetradecenoate (n-C14:1)  (periplasm)

121. Phospholipase A1 (phosphatidylglycerol, n-C14:1) (periplasm)
   H2O + Phosphatidylglycerol (ditetradec-7-enoyl, n-C14:1) => 2-Acyl-sn-glycero-3-phosphoglycerol (n-C14:1) + H+ + Tetradecenoate (n-C14:1)  (periplasm)

122. Cardiolipin synthase (periplasmic, n-C16:0)
   2 Phosphatidylglycerol (dihexadecanoyl, n-C16:0) <=> Cardiolipin (tetrahexadecanoyl, n-C16:0) + Glycerol  (periplasm)
   Genes: WP_091713158.1

123. Cardiolipin hydrolase (periplasm, n-C16:0)
   Cardiolipin (tetrahexadecanoyl, n-C16:0) + H2O => H+ + 1,2-dihexadecanoyl-sn-glycerol 3-phosphate + Phosphatidylglycerol (dihexadecanoyl, n-C16:0)  (periplasm)

124. Phosphatidate phosphatase (periplasmic, n-C16:0), EC 3.1.3.4
   H2O + 1,2-dihexadecanoyl-sn-glycerol 3-phosphate => 1,2-Diacyl-sn-glycerol (dihexadecanoyl, n-C16:0) + Phosphate  (periplasm)

125. Phospholipase A2 (phosphatidate, n-C16:0) (periplasm), EC 3.1.1.4
   H2O + 1,2-dihexadecanoyl-sn-glycerol 3-phosphate => 1-hexadecanoyl-sn-glycerol 3-phosphate + H+ + Hexadecanoate (n-C16:0)  (periplasm)

126. Lysophospholipase L1 (2-acylglycerophosphotidate, n-C16:0) (periplasm), EC 3.1.1.5
   1-hexadecanoyl-sn-glycerol 3-phosphate + H2O => Glycerol 3-phosphate + H+ + Hexadecanoate (n-C16:0)  (periplasm)
   Genes: WP_091721782.1

127. Phospholipase A1 (phosphatidylglycerol, n-C16:0) (periplasm)
   H2O + Phosphatidylglycerol (dihexadecanoyl, n-C16:0) => 2-Acyl-sn-glycero-3-phosphoglycerol (n-C16:0) + H+ + Hexadecanoate (n-C16:0)  (periplasm)

128. Cardiolipin synthase (periplasmic, n-C16:1)
   2 Phosphatidylglycerol (dihexadec-9-enoyl, n-C16:1) <=> Cardiolipin (tetrahexadec-9-enoyl, n-C16:1) + Glycerol  (periplasm)
   Genes: WP_091713158.1

129. Cardiolipin hydrolase (periplasm, n-C16:1)
   Cardiolipin (tetrahexadec-9-enoyl, n-C16:1) + H2O => H+ + 1,2-dihexadec-9-enoyl-sn-glycerol 3-phosphate + Phosphatidylglycerol (dihexadec-9-enoyl, n-C16:1)  (periplasm)

130. Phosphatidate phosphatase (periplasmic, n-C16:1)
   H2O + 1,2-dihexadec-9-enoyl-sn-glycerol 3-phosphate => 1,2-Diacyl-sn-glycerol (dihexadec-9-enoyl, n-C16:1) + Phosphate  (periplasm)

131. Phospholipase A1 (phosphatidate, n-C16:1) (periplasm)
   H2O + 1,2-dihexadec-9-enoyl-sn-glycerol 3-phosphate => 2-hexadec-9-enoyl-sn-glycerol 3-phosphate + Hexadecenoate (n-C16:1)  (periplasm)

132. Phospholipase A1 (phosphatidylglycerol, n-C16:1) (periplasm)
   H2O + Phosphatidylglycerol (dihexadec-9-enoyl, n-C16:1) => 2-Acyl-sn-glycero-3-phosphoglycerol (n-C16:1) + H+ + Hexadecenoate (n-C16:1)  (periplasm)

133. Cardiolipin synthase (periplasmic, n-C18:0)
   2 Phosphatidylglycerol (dioctadecanoyl, n-C18:0) <=> Cardiolipin (tetraoctadecanoyl, n-C18:0) + Glycerol  (periplasm)
   Genes: WP_091713158.1

134. Cardiolipin hydrolase (periplasm, n-C18:0)
   Cardiolipin (tetraoctadecanoyl, n-C18:0) + H2O => H+ + 1,2-dioctadecanoyl-sn-glycerol 3-phosphate + Phosphatidylglycerol (dioctadecanoyl, n-C18:0)  (periplasm)

135. Phosphatidate phosphatase (periplasmic, n-C18:0)
   H2O + 1,2-dioctadecanoyl-sn-glycerol 3-phosphate => 1,2-Diacyl-sn-glycerol (dioctadecanoyl, n-C18:0) + Phosphate  (periplasm)

136. Phospholipase A2 (phosphatidate, n-C18:0) (periplasm), EC 3.1.1.4
   H2O + 1,2-dioctadecanoyl-sn-glycerol 3-phosphate => 1-octadecanoyl-sn-glycerol 3-phosphate + H+ + Octadecanoate (n-C18:0)  (periplasm)

137. Lysophospholipase L1 (2-acylglycerophosphotidate, n-C18:0) (periplasm), EC 3.1.1.5
   1-octadecanoyl-sn-glycerol 3-phosphate + H2O => Glycerol 3-phosphate + H+ + Octadecanoate (n-C18:0)  (periplasm)
   Genes: WP_091721782.1

138. Phospholipase A1 (phosphatidylglycerol, n-C18:0) (periplasm)
   H2O + Phosphatidylglycerol (dioctadecanoyl, n-C18:0) => 2-Acyl-sn-glycero-3-phosphoglycerol (n-C18:0) + H+ + Octadecanoate (n-C18:0)  (periplasm)

139. Cardiolipin synthase (periplasmic, n-C18:1)
   2 Phosphatidylglycerol (dioctadec-11-enoyl, n-C18:1) <=> Cardiolipin (tetraoctadec-11-enoyl, n-C18:1) + Glycerol  (periplasm)
   Genes: WP_091713158.1

140. Cardiolipin hydrolase (periplasm, n-C18:1)
   Cardiolipin (tetraoctadec-11-enoyl, n-C18:1) + H2O => H+ + 1,2-dioctadec-11-enoyl-sn-glycerol 3-phosphate + Phosphatidylglycerol (dioctadec-11-enoyl, n-C18:1)  (periplasm)

141. Phosphatidate phosphatase (periplasmic, n-C18:1)
   H2O + 1,2-dioctadec-11-enoyl-sn-glycerol 3-phosphate => 1,2-Diacyl-sn-glycerol (dioctadec-11-enoyl, n-C18:1) + Phosphate  (periplasm)

142. Phospholipase A2 (phosphatidate, n-C18:1) (periplasm)
   H2O + 1,2-dioctadec-11-enoyl-sn-glycerol 3-phosphate => 1-octadec-11-enoyl-sn-glycerol 3-phosphate + H+ + Octadecenoate (n-C18:1)  (periplasm)

143. Lysophospholipase L1 (2-acylglycerophosphotidate, n-C18:1) (periplasm)
   1-octadec-11-enoyl-sn-glycerol 3-phosphate + H2O => Glycerol 3-phosphate + H+ + Octadecenoate (n-C18:1)  (periplasm)
   Genes: WP_091721782.1

144. Phospholipase A1 (phosphatidylglycerol, n-C18:1) (periplasm)
   H2O + Phosphatidylglycerol (dioctadec-11-enoyl, n-C18:1) => 2-Acyl-sn-glycero-3-phosphoglycerol (n-C18:1) + H+ + Octadecenoate (n-C18:1)  (periplasm)

145. Phosphatidylglycerol phosphate phosphatase (periplasm, n-C14:0)
   H2O + Phosphatidylglycerophosphate (ditetradecanoyl, n-C14:0) => Phosphatidylglycerol (ditetradecanoyl, n-C14:0) + Phosphate  (periplasm)

146. Phosphatidylglycerol phosphate phosphatase (periplasm, n-C14:1)
   H2O + Phosphatidylglycerophosphate (ditetradec-7-enoyl, n-C14:1) => Phosphatidylglycerol (ditetradec-7-enoyl, n-C14:1) + Phosphate  (periplasm)

147. Phosphatidylglycerol phosphate phosphatase (periplasm, n-C16:0), EC 3.1.3.27
   H2O + Phosphatidylglycerophosphate (dihexadecanoyl, n-C16:0) => Phosphatidylglycerol (dihexadecanoyl, n-C16:0) + Phosphate  (periplasm)

148. Phosphatidylglycerol phosphate phosphatase (periplasm, n-C16:1), EC 3.1.3.27
   H2O + Phosphatidylglycerophosphate (dihexadec-9-enoyl, n-C16:1) => Phosphatidylglycerol (dihexadec-9-enoyl, n-C16:1) + Phosphate  (periplasm)

149. Phosphatidylglycerol phosphate phosphatase (periplasm, n-C18:0), EC 3.1.3.27
   H2O + Phosphatidylglycerophosphate (dioctadecanoyl, n-C18:0) => Phosphatidylglycerol (dioctadecanoyl, n-C18:0) + Phosphate  (periplasm)

150. Phosphatidylglycerol phosphate phosphatase (periplasm, n-C18:1), EC 3.1.3.27
   H2O + Phosphatidylglycerophosphate (dioctadec-11-enoyl, n-C18:1) => Phosphatidylglycerol (dioctadec-11-enoyl, n-C18:1) + Phosphate  (periplasm)

151. Phospholipase A1 (phosphatidylethanolamine, n-C12:0) (periplasm)
   H2O + Phosphatidylethanolamine (didodecanoyl, n-C12:0) => 2-Acyl-sn-glycero-3-phosphoethanolamine (n-C12:0) + Dodecanoate (n-C12:0) + H+  (periplasm)

152. Phospholipase A1 (phosphatidylethanolamine, n-C14:0) (periplasm)
   H2O + Phosphatidylethanolamine (ditetradecanoyl, n-C14:0) => 2-Acyl-sn-glycero-3-phosphoethanolamine (n-C14:0) + H+ + Tetradecanoate (n-C14:0)  (periplasm)

153. Phospholipase A1 (phosphatidylethanolamine, n-C14:1) (periplasm)
   H2O + Phosphatidylethanolamine (ditetradec-7-enoyl, n-C14:1) => 2-Acyl-sn-glycero-3-phosphoethanolamine (n-C14:1) + H+ + Tetradecenoate (n-C14:1)  (periplasm)

154. Phospholipase A1 (phosphatidylethanolamine, n-C16:0) (periplasm), EC 3.1.1.32
   H2O + Phosphatidylethanolamine (dihexadecanoyl, n-C16:0) => 2-Acyl-sn-glycero-3-phosphoethanolamine (n-C16:0) + H+ + Hexadecanoate (n-C16:0)  (periplasm)

155. Phospholipase A1 (phosphatidylethanolamine, n-C16:1) (periplasm)
   H2O + Phosphatidylethanolamine (dihexadec-9enoyl, n-C16:1) => 2-Acyl-sn-glycero-3-phosphoethanolamine (n-C16:1) + H+ + Hexadecenoate (n-C16:1)  (periplasm)

156. Phospholipase A1 (phosphatidylethanolamine, n-C18:0) (periplasm), EC 3.1.1.32
   H2O + Phosphatidylethanolamine (dioctadecanoyl, n-C18:0) => 2-Acyl-sn-glycero-3-phosphoethanolamine (n-C18:0) + H+ + Octadecanoate (n-C18:0)  (periplasm)

157. Phospholipase A1 (phosphatidylethanolamine, n-C18:1) (periplasm)
   H2O + Phosphatidylethanolamine (dioctadec-11-enoyl, n-C18:1) => 2-Acyl-sn-glycero-3-phosphoethanolamine (n-C18:1) + H+ + Octadecenoate (n-C18:1)  (periplasm)

Subsystem: Glycerophospholipid metabolism